# Serine Biosynthesis and Metabolism (PW409295)

Organism: Escherichia coli W
Category: Metabolic
Propagated by homology from PW000809

## Reactions among these elements
1. 2-Aminoacrylic acid => 2-iminopropanoate
2. 2-iminopropanoate + Water + Hydrogen Ion => Ammonium + Pyruvic acid
3. NAD + Coenzyme A + Pyruvic acid => Acetyl-CoA + Carbon dioxide + NADH
4. DL-O-Phosphoserine + Water => Phosphate + L-Serine; catalyst: phosphoserine phosphatase
5. 3-Phosphoglyceric acid + NAD <=> Phosphohydroxypyruvic acid + NADH; catalyst: D-3-phosphoglycerate dehydrogenase

## Compounds and other labels in the diagram
2-Aminoacrylic acid; 2-iminopropanoate; 3-Phosphoglyceric acid; 4Fe-4S; Acetyl-CoA; Adenosine diphosphate; Adenosine triphosphate; Ammonium; Carbon dioxide; Coenzyme A; DL-O-Phosphoserine; Hydrogen Ion; L-Glutamic acid; L-Serine; NAD; NADH; Oxoglutaric acid; Phosphate; Phosphohydroxypyruvic acid; Pyruvic acid; Water

## Description
Serine biosynthesis is a major metabolic pathway in E. coli. Its end product, serine, is not only used in protein synthesis, but also as a precursor for the biosynthesis of glycine, cysteine, tryptophan, and phospholipids. In addition, it directly or indirectly serves as a source of one-carbon units for the biosynthesis of various compounds. The biosynthesis of serine starts with 3-phosphoglyceric acid being metabolized by a NAD driven D-3-phosphoglycerate dehydrogenase / α-ketoglutarate reductase resulting in the release of a NADH, a hydrogen ion and a phosphohydroxypyruvic acid. The latter compound then interacts with an L-glutamic acid through a 3-phosphoserine aminotransferase / phosphohydroxythreonine aminotransferase resulting in oxoglutaric acid and DL-D-phosphoserine. The DL-D-phosphoserine can also be imported into the cytoplasm through a phosphonate ABC transporter. The DL-D-phosphoserine is dephosphorylated by interacting with a water molecule through a phosphoserine phosphatase resulting in the release of a phosphate and an L-serine L-serine is then metabolized by being dehydrated through either a L-serine dehydratase 2 or a L-serine dehydratase 1 resulting in the release of a water molecule, a hydrogen ion and a 2-aminoacrylic acid. The latter compound is an isomer of a 2-iminopropanoate which reacts spontaneously with a water molecule and a hydrogen ion resulting in the release of Ammonium and pyruvic acid. Pyruvic acid then interacts with a coenzyme A through a NAD driven pyruvate dehydrogenase complex resulting in the release of a NADH, a carbon dioxide and an acetyl-CoA.